Dimethylallyl diphosphate biosynthesis in Acetomicrobium hydrogeniformans ATCC BAA-1850

Class: Isoprenoid biosynthesis. Proteins placed by automatic annotation (unreviewed entries).

Sub-pathway: dimethylallyl diphosphate from (2E)-4-hydroxy-3-methylbutenyl diphosphate
Step 1 of 1: 4-hydroxy-3-methylbut-2-enyl diphosphate reductase (EC 1.17.7.4). Genes: ispH (HMPREF1705_03399, A0A0T5XCP4)
  dimethylallyl diphosphate + 2 oxidized [2Fe-2S]-[ferredoxin] + H2O = (2E)-4-hydroxy-3-methylbut-2-enyl diphosphate + 2 reduced [2Fe-2S]-[ferredoxin] + 2 H(+) [RHEA:24825]
  isopentenyl diphosphate + 2 oxidized [2Fe-2S]-[ferredoxin] + H2O = (2E)-4-hydroxy-3-methylbut-2-enyl diphosphate + 2 reduced [2Fe-2S]-[ferredoxin] + 2 H(+) [RHEA:24488]
